ADAMTS10
Organism: Homo sapiens
Evidence: text mining, prediction, high-throughput screens or automatic expansion of pathway diagrams; not curated as such by hand
Identifier: Q9H324
Protein name: A disintegrin and metalloproteinase with thrombospondin motifs 10

Text-mined or predicted regulation:
- ZNF263 (Zinc finger protein 263) regulates transcription of ADAMTS10 [PAZAR, DoRothEA confidence D; PMID 19887448]
- Transcription factors without a cited paper, each regulates transcription of ADAMTS10: ADNP, FOXP2, KLF1, RARA [ReMap, DoRothEA confidence D]; CEBPA, CTCF, EGR1, ETS1, HNF4A, STAT1 [PAZAR, DoRothEA confidence D]